MapMan bin: Vesicle trafficking > Golgi-ER retrograde trafficking > vesicle tethering > COG tethering complex > component COG3
Species: Physcomitrium patens
Database: MapMan bin assignment (PLAZA 5.0)
Identifier: 22.2.3.1.3
Parent bin: Vesicle trafficking > Golgi-ER retrograde trafficking > vesicle tethering > COG tethering complex

Genes assigned to this bin (2):
- LOC112287905 (conserved oligomeric Golgi complex subunit 3)
- LOC112290938 (conserved oligomeric Golgi complex subunit 3)
